UDP-N-acetyl-alpha-D-glucosamine biosynthesis in Aquisalinus flavus

Class: Nucleotide-sugar biosynthesis. Proteins placed by automatic annotation (unreviewed entries).

Sub-pathway: UDP-N-acetyl-alpha-D-glucosamine from N-acetyl-alpha-D-glucosamine 1-phosphate
Step 1 of 1: UDP-N-acetylglucosamine diphosphorylase (EC 2.7.7.23); glucosamine-1-phosphate N-acetyltransferase (EC 2.3.1.157). Genes: glmU (GCM10011342_16190, A0A8J2V7I1)
  N-acetyl-alpha-D-glucosamine 1-phosphate + UTP + H(+) = UDP-N-acetyl-alpha-D-glucosamine + diphosphate [RHEA:13509]
  alpha-D-glucosamine 1-phosphate + acetyl-CoA = N-acetyl-alpha-D-glucosamine 1-phosphate + CoA + H(+) [RHEA:13725]
